MapMan bin: Coenzyme metabolism > chlorophyll metabolism > chlorophyll catabolism > chlorophyll b reductase complex > component NOL
Species: Triticum turgidum
Database: MapMan bin assignment (PLAZA 5.0)
Identifier: 7.13.2.4.2
Parent bin: Coenzyme metabolism > chlorophyll metabolism > chlorophyll catabolism > chlorophyll b reductase complex

Genes assigned to this bin (1):
- TRITD4Av1G202140
